Protoporphyrin-IX biosynthesis in Aliidiomarina minuta

Class: Porphyrin-containing compound metabolism. Proteins placed by automatic annotation (unreviewed entries).

Sub-pathway: 5-aminolevulinate from L-glutamyl-tRNA(Glu)
Step 1 of 2: glutamyl-tRNA reductase (EC 1.2.1.70). Genes: hemA (CWE09_00930, A0A432W5L8)
  (S)-4-amino-5-oxopentanoate + tRNA(Glu) + NADP(+) = L-glutamyl-tRNA(Glu) + NADPH + H(+) [RHEA:12344]
Step 2 of 2: glutamate-1-semialdehyde 2,1-aminomutase (EC 5.4.3.8). Genes: hemL (CWE09_10450, A0A432W4A8)
  (S)-4-amino-5-oxopentanoate = 5-aminolevulinate [RHEA:14265]

Sub-pathway: coproporphyrinogen-III from 5-aminolevulinate
Step 1 of 4: porphobilinogen synthase (EC 4.2.1.24). Genes: CWE09_12755 (A0A432W3V5)
  2 5-aminolevulinate = porphobilinogen + 2 H2O + H(+) [RHEA:24064]
Step 2 of 4: hydroxymethylbilane synthase (EC 2.5.1.61). Genes: hemC (CWE09_11815, A0A432W386)
  4 porphobilinogen + H2O = hydroxymethylbilane + 4 NH4(+) [RHEA:13185]
Step 4 of 4: uroporphyrinogen decarboxylase (EC 4.1.1.37). Genes: hemE (CWE09_13065, A0A432W407)
  uroporphyrinogen III + 4 H(+) = coproporphyrinogen III + 4 CO2 [RHEA:19865]

Sub-pathway: protoporphyrinogen-IX from coproporphyrinogen-III (AdoMet route)
Step 1 of 1: coproporphyrinogen dehydrogenase (EC 1.3.98.3). Genes: hemN (CWE09_08720, A0A432W9D3)
  coproporphyrinogen III + 2 S-adenosyl-L-methionine = protoporphyrinogen IX + 2 5'-deoxyadenosine + 2 L-methionine + 2 CO2 [RHEA:15425]

Sub-pathway: protoporphyrinogen-IX from coproporphyrinogen-III (O2 route)
Step 1 of 1: coproporphyrinogen oxidase (EC 1.3.3.3). Genes: hemF (CWE09_09770, A0A432WBJ2)
  coproporphyrinogen III + O2 + 2 H(+) = protoporphyrinogen IX + 2 CO2 + 2 H2O [RHEA:18257]

Sub-pathway: protoporphyrin-IX from protoporphyrinogen-IX
Step 1 of 1. Genes: CWE09_10460 (A0A432W470), CWE09_04255 (A0A432W797)
  protoporphyrinogen IX + 3 A = protoporphyrin IX + 3 AH2 [RHEA:62000]
